beta-Alanine metabolism - Fimbriimonas ginsengisoli
KEGG pathway fgi00410
Organism: Fimbriimonas ginsengisoli (Prokaryotes > Bacteria > Armatimonadota > Fimbriimonas)
Derived from the reference map by orthology, which does not show that the pathway is active here.
Class: Metabolism > Metabolism of other amino acids

Reactions:
  beta-Alanine => Pantothenate. ATP + (R)-Pantoate + beta-Alanine <=> AMP + Diphosphate + Pantothenate (R02473, EC 6.3.2.1). Catalysed by pantoate--beta-alanine ligase: OP10G_4346.
  L-Aspartate => beta-Alanine. L-Aspartate <=> beta-Alanine + CO2 (R00489, EC 4.1.1.11). Catalysed by aspartate 1-decarboxylase: OP10G_3944.
  3-Aminopropanal => beta-Alanine. 3-Aminopropanal + NAD+ + H2O <=> beta-Alanine + NADH + H+ (R00904, EC 1.2.1.3). Catalysed by aldehyde dehydrogenase (NAD+): OP10G_1997, OP10G_4534.
  4-Aminobutyraldehyde => 4-Aminobutanoate. 4-Aminobutyraldehyde + NAD+ + H2O <=> 4-Aminobutanoate + NADH + H+ (R02549, EC 1.2.1.3). Catalysed by aldehyde dehydrogenase (NAD+): OP10G_1997, OP10G_4534.
